Organism: Lotus japonicus
Source: MapMan bin assignment (PLAZA 5.0)

Genes assigned to this bin (1):
- Lj4g0018518

MapMan bin: Carbohydrate metabolism > nucleotide sugar biosynthesis > UDP-N-acetylglucosamine biosynthesis > de novo biosynthesis > UDP-N-acetylglucosamine pyrophosphorylase
Identifier: 3.13.9.1.4
Parent bin: Carbohydrate metabolism > nucleotide sugar biosynthesis > UDP-N-acetylglucosamine biosynthesis > de novo biosynthesis
